A KEGG organism pathway
Organism: Camellia sinensis (tea plant) (Eukaryotes > Plants > Eudicots > Tea family)
The steps and any description are KEGG's general ones. This genome's genes are matched to them by orthology.

[Interactions and regulation (reference wiring, genes placed by orthology)]
The complex of 114263588 [FLS2] group (114263588 [FLS2], 114288262 [FLS2], 114309071 [FLS2], 114309072 [FLS2], 114313853 [FLS2], 114316297 [FLS2], 114316770 [FLS2]) + 114278445 [BAK1] group (114278445 [BAK1], 114289859 [BAK1], 114289864 [BAK1], 114289865 [BAK1], 114306778 [BAK1]) indirectly activates 114295503 [MEKK1]/114311184 [MEKK1].
114295503 [MEKK1]/114311184 [MEKK1] activates 114265966 [MKK2]/114276686 [MKK2] by phosphorylation.
114265966 [MKK2]/114276686 [MKK2] activates 114269865 [MPK4] group (114269865 [MPK4], 114278814 [MPK4], 114309362 [MPK4], 114310200 [MPK4]) by phosphorylation.
The complex of 114295503 [MEKK1]/114311184 [MEKK1] + 114263588 [FLS2] group + 114278445 [BAK1] group indirectly activates 114295503 [MEKK1]/114311184 [MEKK1].
MKK5/114263829 [MKK4_5] activates 114295503 [MEKK1]/114311184 [MEKK1] and MPK6 group (MPK6, 114265314 [MPK3], 114265315 [MPK3], 114295467 [MPK3], 114298100 [MPK3]) by phosphorylation.
MPK6 group activates VIP1/114268356 [VIP1]/114320214 [VIP1] and 114261887 [ACS1_2_6] group (114261887 [ACS1_2_6], 114275145 [ACS1_2_6], 114278008 [ACS1_2_6], 114279312 [ACS1_2_6], 114307269 [ACS1_2_6], 114307286 [ACS1_2_6], 114313394 [ACS1_2_6], 114316468 [ACS1_2_6]) by phosphorylation.
MPK6 group indirectly activates WRKY22 group (WRKY22, WRKY29, 114308127 [WRKY22], 114279300 [WRKY29]).
VIP1/114268356 [VIP1]/114320214 [VIP1] induces expression of 114256256 [PR1] group (114256256 [PR1], 114258574 [PR1], 114258858 [PR1], 114258873 [PR1], 114258874 [PR1], 114261046 [PR1], 114261067 [PR1], 114265122 [PR1], 114271304 [PR1], 114271432 [PR1], 114271446 [PR1], 114273112 [PR1], 114273113 [PR1], 114279854 [PR1], 114301909 [PR1], 114301939 [PR1], 114302248 [PR1], 114307245 [PR1], 114307248 [PR1]).
114289564 [OXI1]/114291013 [OXI1] indirectly activates NDPK2 group (NDPK2, 114263021 [ndk], 114268670 [ndk], 114271507 [ndk], 114285621 [ndk], 114285830 [ndk], 114292832 [ndk], 114309957 [ndk]), MPK6 group and 114316885 [ANP1]/114318359 [ANP1].
114316885 [ANP1]/114318359 [ANP1] activates MKK5/114263829 [MKK4_5] by phosphorylation.
NDPK2 group activates MPK6 group by phosphorylation.
MKK3 activates 114282844 [MPK1_2] group (114282844 [MPK1_2], 114288639 [MPK1_2], 114263307 [MPK7_14], 114322247 [MPK7_14]) by phosphorylation.
114282844 [MPK1_2] group indirectly induces expression of 114256256 [PR1] group.
EIN4 group (EIN4, 114271840 [ETR], 114274148 [ETR], 114275089 [ETR], 114286425 [ETR], 114286569 [ETR], 114305554 [ETR], 114310347 [ETR], 114313114 [ETR], 114323879 [ETR]) activates CTR1/114281299 [CTR1]/114294157 [CTR1].
CTR1/114281299 [CTR1]/114294157 [CTR1] indirectly inhibits 114284222 [EIN2]/114298002 [EIN2]/114308065 [EIN2].
CTR1/114281299 [CTR1]/114294157 [CTR1] inhibits MKK9/114288490 [MKK9] by phosphorylation.
MKK9/114288490 [MKK9] activates MPK6 group by phosphorylation.
MPK6 group activates 114265672 [EIN3] group (114265672 [EIN3], 114280583 [EIN3], 114298996 [EIN3], 114302330 [EIN3], 114306016 [EIN3]) by phosphorylation.
114265672 [EIN3] group induces expression of 114256544 [ERF1] group (114256544 [ERF1], 114257258 [ERF1], 114257260 [ERF1], 114257262 [ERF1], 114257263 [ERF1], 114260196 [ERF1], 114260774 [ERF1], 114262009 [ERF1], 114267559 [ERF1], 114277384 [ERF1], 114283936 [ERF1], 114286404 [ERF1], 114292721 [ERF1], 114303835 [ERF1]).
114256544 [ERF1] group induces expression of 114277355 [CHIB] group (114277355 [CHIB], 114277356 [CHIB], 114278570 [CHIB], 114289655 [CHIB], 114301399 [CHIB], 114301402 [CHIB]).
MKK3 activates MPK6 by phosphorylation.
MPK6 inhibits 114266177 [MYC2]/114302849 [MYC2] by phosphorylation.
114266177 [MYC2]/114302849 [MYC2] represses expression of 114277355 [CHIB] group.
XRN4/114290536 [XRN4]/114309962 [XRN4] indirectly inhibits 114273504 [EBF1_2] group (114273504 [EBF1_2], 114289089 [EBF1_2], 114290917 [EBF1_2], 114301979 [EBF1_2]).
114273504 [EBF1_2] group inhibits 114265672 [EIN3] group by ubiquitination.
114269346 [PYL] group (114269346 [PYL], 114274099 [PYL], 114277218 [PYL], 114277728 [PYL], 114295646 [PYL], 114300415 [PYL], 114301961 [PYL], 114306137 [PYL], 114307876 [PYL], 114310402 [PYL], 114311646 [PYL], 114314594 [PYL], 114315763 [PYL], 114319055 [PYL], 114319110 [PYL], 114322131 [PYL], 114322625 [PYL]) inhibits 114256342 [PP2C] group (114256342 [PP2C], 114258295 [PP2C], 114272722 [PP2C], 114274147 [PP2C], 114276684 [PP2C], 114279953 [PP2C], 114282344 [PP2C], 114298371 [PP2C], 114302898 [PP2C], 114312008 [PP2C], 114316675 [PP2C]).
114256342 [PP2C] group inhibits 114270431 [SNRK2] group (114270431 [SNRK2], 114287331 [SNRK2], 114292972 [SNRK2], 114297771 [SNRK2], 114301282 [SNRK2], 114303950 [SNRK2], 114313877 [SNRK2], 114320672 [SNRK2]) by dephosphorylation.
114270431 [SNRK2] group indirectly activates 114294283 [MAPKKK17_18]/114314875 [MAPKKK17_18].
114294283 [MAPKKK17_18]/114314875 [MAPKKK17_18] activates MKK3.
114265966 [MKK2]/114276686 [MKK2] activates 114278814 [MPK4] group (MPK6, 114269865 [MPK4], 114278814 [MPK4], 114309362 [MPK4], 114310200 [MPK4]) by phosphorylation.
114313244 [RBOH] indirectly induces expression of 114289564 [OXI1]/114291013 [OXI1].
114279895 [EPF1_2] activates 114278819 [ER]/114318715 [ER].
114278819 [ER]/114318715 [ER] activates 114258197 [YDA]/114281816 [YDA].
114258197 [YDA]/114281816 [YDA] activates MKK5/114263829 [MKK4_5] by phosphorylation.
MPK6 group inhibits 114262014 [SPCH]/114273275 [SPCH] by phosphorylation.

[Genes]
114263021: nucleoside diphosphate kinase IV, chloroplastic/mitochondrial-like [K00940; EC 2.7.4.6]
NDPK2 (114266565): nucleoside diphosphate kinase 2, chloroplastic isoform X1 [K00940; EC 2.7.4.6]
114268670: nucleoside diphosphate kinase 1 [K00940; EC 2.7.4.6]
114271507: nucleoside diphosphate kinase IV, chloroplastic/mitochondrial-like [K00940; EC 2.7.4.6]
114285621: nucleoside diphosphate kinase 3-like [K00940; EC 2.7.4.6]
114285830: nucleoside diphosphate kinase IV, chloroplastic/mitochondrial-like [K00940; EC 2.7.4.6]
114292832: nucleoside diphosphate kinase 1 [K00940; EC 2.7.4.6]
114309957: nucleoside diphosphate kinase IV, chloroplastic/mitochondrial-like [K00940; EC 2.7.4.6]
114262410: putative calmodulin-3 [K02183]
114274056: calmodulin-7-like [K02183]
114275575: probable calcium-binding protein CML45 [K02183]
114279686: calcium-binding protein CP1-like [K02183]
114279688: calcium-binding protein CP1-like [K02183]
114281101: calmodulin-2/4-like [K02183]
114308317: calcium-binding protein CP1-like [K02183]
114311756: probable calcium-binding protein CML30 [K02183]
114315093: probable calcium-binding protein CML45 [K02183]
114278349: catalase isozyme 1-like isoform X1 [K03781; EC 1.11.1.6]
114284245: catalase-like [K03781; EC 1.11.1.6]
114297862: catalase isozyme 1 [K03781; EC 1.11.1.6]
114263829: mitogen-activated protein kinase kinase 5-like [K13413; EC 2.7.12.2]
MKK5 (114277514): mitogen-activated protein kinase kinase 5 [K13413; EC 2.7.12.2]
114295503: mitogen-activated protein kinase kinase kinase 1-like [K13414; EC 2.7.11.25]
114311184: mitogen-activated protein kinase kinase kinase 1-like [K13414; EC 2.7.11.25]
114278445: BRASSINOSTEROID INSENSITIVE 1-associated receptor kinase 1-like isoform X1 [K13416; EC 2.7.10.1, 2.7.11.1]
114289859: BRASSINOSTEROID INSENSITIVE 1-associated receptor kinase 1-like [K13416; EC 2.7.10.1, 2.7.11.1]
114289864: BRASSINOSTEROID INSENSITIVE 1-associated receptor kinase 1-like isoform X1 [K13416; EC 2.7.10.1, 2.7.11.1]
114289865: BRASSINOSTEROID INSENSITIVE 1-associated receptor kinase 1-like isoform X1 [K13416; EC 2.7.10.1, 2.7.11.1]
114306778: BRASSINOSTEROID INSENSITIVE 1-associated receptor kinase 1-like isoform X1 [K13416; EC 2.7.10.1, 2.7.11.1]
114263588: LRR receptor-like serine/threonine-protein kinase EFR [K13420; EC 2.7.11.1]
114288262: LRR receptor-like serine/threonine-protein kinase GSO1 [K13420; EC 2.7.11.1]
114309071: LRR receptor-like serine/threonine-protein kinase FLS2 [K13420; EC 2.7.11.1]
114309072: LRR receptor-like serine/threonine-protein kinase FLS2 [K13420; EC 2.7.11.1]
114313853: putative receptor-like protein kinase At3g47110 [K13420; EC 2.7.11.1]
114316297: probable LRR receptor-like serine/threonine-protein kinase At3g47570 [K13420; EC 2.7.11.1]
114316770: LRR receptor-like serine/threonine-protein kinase GSO1 [K13420; EC 2.7.11.1]
114266177: transcription factor MYC2-like [K13422]
114302849: transcription factor MYC4-like [K13422]
114256467: WRKY transcription factor WRKY24-like [K13424]
114281649: probable WRKY transcription factor 33 [K13424]
114305679: WRKY transcription factor WRKY24-like [K13424]
WRKY22 (114261861): WRKY transcription factor 22 [K13425]
114308127: WRKY transcription factor 22-like isoform X1 [K13425]
114279300: WRKY transcription factor 22-like [K13426]
WRKY29 (114313391): probable WRKY transcription factor 29 [K13426]
114313244: LOW QUALITY PROTEIN: respiratory burst oxidase homolog protein C-like [K13447; EC 1.6.3.-, 1.11.1.-]
114256256: pathogenesis-related leaf protein 6-like [K13449]
114258574: pathogenesis-related leaf protein 6-like [K13449]
114258858: pathogenesis-related leaf protein 6-like [K13449]
114258873: basic form of pathogenesis-related protein 1-like [K13449]
114258874: basic form of pathogenesis-related protein 1-like [K13449]
114261046: basic form of pathogenesis-related protein 1-like [K13449]
114261067: pathogenesis-related leaf protein 6-like [K13449]
114265122: pathogenesis-related leaf protein 6-like [K13449]
114271304: pathogenesis-related leaf protein 6-like [K13449]
114271432: basic form of pathogenesis-related protein 1-like [K13449]
114271446: basic form of pathogenesis-related protein 1-like [K13449]
114273112: basic form of pathogenesis-related protein 1-like [K13449]
114273113: pathogenesis-related protein 1A-like [K13449]
114279854: pathogenesis-related leaf protein 6-like [K13449]
114301909: pathogenesis-related leaf protein 6-like [K13449]
114301939: basic form of pathogenesis-related protein 1-like [K13449]
114302248: pathogenesis-related leaf protein 6-like [K13449]
114307245: basic form of pathogenesis-related protein 1-like [K13449]
114307248: pathogenesis-related leaf protein 6-like [K13449]
114269346: abscisic acid receptor PYL1-like [K14496]
114274099: abscisic acid receptor PYL2-like [K14496]
114277218: abscisic acid receptor PYL4-like [K14496]
114277728: abscisic acid receptor PYR1-like [K14496]
114295646: abscisic acid receptor PYL8-like [K14496]
114300415: abscisic acid receptor PYL8-like [K14496]
114301961: abscisic acid receptor PYL9-like [K14496]
114306137: abscisic acid receptor PYL12-like [K14496]
114307876: abscisic acid receptor PYL4-like [K14496]
114310402: abscisic acid receptor PYL9-like [K14496]
114311646: abscisic acid receptor PYL4-like [K14496]
114314594: abscisic acid receptor PYL4-like [K14496]
114315763: abscisic acid receptor PYL4-like [K14496]
114319055: abscisic acid receptor PYL12-like [K14496]
114319110: abscisic acid receptor PYL12-like [K14496]
114322131: abscisic acid receptor PYL4-like [K14496]
114322625: abscisic acid receptor PYL2-like [K14496]
114256342: probable protein phosphatase 2C 24 [K14497; EC 3.1.3.16]
114258295: protein phosphatase 2C 56-like [K14497; EC 3.1.3.16]
114272722: protein WEAK CHLOROPLAST MOVEMENT UNDER BLUE LIGHT-like 2 [K14497; EC 3.1.3.16]
114274147: probable protein phosphatase 2C 78 [K14497; EC 3.1.3.16]
114276684: protein phosphatase 2C 50-like [K14497; EC 3.1.3.16]
114279953: probable protein phosphatase 2C 6 isoform X1 [K14497; EC 3.1.3.16]
114282344: protein phosphatase 2C 37-like [K14497; EC 3.1.3.16]
114298371: protein phosphatase 2C 53-like isoform X1 [K14497; EC 3.1.3.16]
114302898: LOW QUALITY PROTEIN: probable protein phosphatase 2C 8 [K14497; EC 3.1.3.16]
114312008: probable protein phosphatase 2C 8 [K14497; EC 3.1.3.16]
114316675: protein phosphatase 2C 16-like [K14497; EC 3.1.3.16]
114270431: serine/threonine-protein kinase SAPK1-like isoform X1 [K14498; EC 2.7.11.1]
114287331: serine/threonine-protein kinase SRK2A-like [K14498; EC 2.7.11.1]
114292972: serine/threonine-protein kinase SAPK10-like isoform X1 [K14498; EC 2.7.11.1]
114297771: serine/threonine-protein kinase SAPK2-like [K14498; EC 2.7.11.1]
114301282: serine/threonine-protein kinase SRK2E [K14498; EC 2.7.11.1]
114303950: serine/threonine-protein kinase SRK2E-like isoform X1 [K14498; EC 2.7.11.1]
114313877: serine/threonine-protein kinase SAPK3-like [K14498; EC 2.7.11.1]
114320672: serine/threonine-protein kinase SRK2A [K14498; EC 2.7.11.1]
EIN4 (114266913): LOW QUALITY PROTEIN: protein EIN4-like [K14509; EC 2.7.13.-]
114271840: LOW QUALITY PROTEIN: probable ethylene response sensor 1 [K14509; EC 2.7.13.-]
114274148: ethylene receptor 2-like [K14509; EC 2.7.13.-]
114275089: ethylene receptor isoform X1 [K14509; EC 2.7.13.-]
114286425: protein EIN4-like [K14509; EC 2.7.13.-]
114286569: probable ethylene response sensor 1 [K14509; EC 2.7.13.-]
114305554: ethylene response sensor 1-like [K14509; EC 2.7.13.-]
114310347: ethylene receptor 2-like [K14509; EC 2.7.13.-]
114313114: ethylene receptor 2-like [K14509; EC 2.7.13.-]
114323879: ethylene receptor 2-like [K14509; EC 2.7.13.-]
CTR1 (114264007): serine/threonine-protein kinase CTR1-like isoform X1 [K14510; EC 2.7.11.1]
114281299: serine/threonine-protein kinase CTR1-like [K14510; EC 2.7.11.1]
114294157: serine/threonine-protein kinase CTR1-like [K14510; EC 2.7.11.1]
MPK6 (114314943): mitogen-activated protein kinase homolog MMK1 [K14512; EC 2.7.11.24]
114284222: ethylene-insensitive protein 2-like [K14513]
114298002: ethylene-insensitive protein 2-like isoform X1 [K14513]
114308065: ethylene-insensitive protein 2-like [K14513]
114265672: protein ETHYLENE INSENSITIVE 3-like [K14514]
114280583: protein ETHYLENE INSENSITIVE 3-like [K14514]
114298996: ETHYLENE INSENSITIVE 3-like 1 protein [K14514]
114302330: ETHYLENE INSENSITIVE 3-like 3 protein isoform X1 [K14514]
114306016: ETHYLENE INSENSITIVE 3-like 3 protein isoform X1 [K14514]
114273504: EIN3-binding F-box protein 1-like [K14515]
114289089: EIN3-binding F-box protein 1-like [K14515]
114290917: EIN3-binding F-box protein 1-like [K14515]
114301979: EIN3-binding F-box protein 1-like [K14515]
114256544: ethylene-responsive transcription factor 1B-like [K14516]
114257258: ethylene-responsive transcription factor 1B-like [K14516]
114257260: ethylene-responsive transcription factor ERF096-like [K14516]
114257262: ethylene-responsive transcription factor ERF096-like [K14516]
114257263: ethylene-responsive transcription factor ERF094-like [K14516]
114260196: ethylene-responsive transcription factor 1B-like [K14516]
114260774: ethylene-responsive transcription factor 1B-like [K14516]
114262009: ethylene-responsive transcription factor 1B-like [K14516]
114267559: ethylene-responsive transcription factor 1B-like [K14516]
114277384: ethylene-responsive transcription factor 1B-like [K14516]
114283936: ethylene-responsive transcription factor 1B-like [K14516]
114286404: ethylene-responsive transcription factor 1B-like [K14516]
114292721: ethylene-responsive transcription factor 1B-like [K14516]
114303835: ethylene-responsive transcription factor ERF098-like [K14516]
114270619: copper-transporting ATPase HMA4-like [K17686; EC 7.2.2.8]
114278820: copper-transporting ATPase PAA2, chloroplastic isoform X1 [K17686; EC 7.2.2.8]
PAA1 (114293689): copper-transporting ATPase PAA1, chloroplastic isoform X1 [K17686; EC 7.2.2.8]
114300527: probable copper-transporting ATPase HMA5 isoform X1 [K17686; EC 7.2.2.8]
114300531: probable copper-transporting ATPase HMA5 [K17686; EC 7.2.2.8]
114300559: LOW QUALITY PROTEIN: probable copper-transporting ATPase HMA5 [K17686; EC 7.2.2.8]
RAN1 (114312836): copper-transporting ATPase RAN1 [K17686; EC 7.2.2.8]
114282844: mitogen-activated protein kinase homolog NTF3-like [K20535; EC 2.7.11.24]
114288639: mitogen-activated protein kinase homolog NTF3 [K20535; EC 2.7.11.24]
114265314: mitogen-activated protein kinase 3-like [K20536; EC 2.7.11.24]
114265315: mitogen-activated protein kinase 3-like [K20536; EC 2.7.11.24]
114295467: mitogen-activated protein kinase 3-like [K20536; EC 2.7.11.24]
114298100: mitogen-activated protein kinase 3-like [K20536; EC 2.7.11.24]
114263307: mitogen-activated protein kinase 7-like [K20537; EC 2.7.11.24]
114322247: mitogen-activated protein kinase 7-like [K20537; EC 2.7.11.24]
114277355: basic endochitinase-like [K20547; EC 3.2.1.14]
114277356: basic endochitinase-like [K20547; EC 3.2.1.14]
114278570: basic endochitinase-like [K20547; EC 3.2.1.14]
114289655: endochitinase-like [K20547; EC 3.2.1.14]
114301399: endochitinase-like [K20547; EC 3.2.1.14]
114301402: endochitinase-like [K20547; EC 3.2.1.14]
114290536: 5'-3' exoribonuclease 3-like isoform X1 [K20553; EC 3.1.13.-]
114309962: 5'-3' exoribonuclease 4-like isoform X1 [K20553; EC 3.1.13.-]
XRN4 (114312772): 5'-3' exoribonuclease 4 isoform X1 [K20553; EC 3.1.13.-]
VIP1 (114260961): transcription factor VIP1-like [K20557]
114268356: transcription factor VIP1-like [K20557]
114320214: transcription factor VIP1-like [K20557]
114262014: transcription factor SPEECHLESS-like [K20558]
114273275: transcription factor SPEECHLESS-like [K20558]
114269865: mitogen-activated protein kinase homolog MMK2-like isoform X1 [K20600; EC 2.7.11.24]
114278814: mitogen-activated protein kinase homolog MMK2-like isoform X1 [K20600; EC 2.7.11.24]
114309362: mitogen-activated protein kinase homolog MMK2 [K20600; EC 2.7.11.24]
114310200: mitogen-activated protein kinase homolog MMK2-like isoform X1 [K20600; EC 2.7.11.24]
114265966: mitogen-activated protein kinase kinase 2-like [K20603; EC 2.7.12.2]
114276686: mitogen-activated protein kinase kinase 2-like [K20603; EC 2.7.12.2]
114288490: mitogen-activated protein kinase kinase 9-like [K20604; EC 2.7.12.2]
MKK9 (114315099): mitogen-activated protein kinase kinase 9-like [K20604; EC 2.7.12.2]
114316885: mitogen-activated protein kinase kinase kinase NPK1-like isoform X1 [K20606; EC 2.7.11.25]
114318359: LOW QUALITY PROTEIN: mitogen-activated protein kinase kinase kinase NPK1-like [K20606; EC 2.7.11.25]
MKK3 (114272195): mitogen-activated protein kinase kinase 3 [K20607; EC 2.7.12.2]
114289564: serine/threonine-protein kinase OXI1-like [K20714; EC 2.7.11.1]
114291013: serine/threonine-protein kinase OXI1-like [K20714; EC 2.7.11.1]
114294283: mitogen-activated protein kinase kinase kinase 18-like [K20716]
114314875: mitogen-activated protein kinase kinase kinase 17-like [K20716]
114258197: mitogen-activated protein kinase kinase kinase YODA-like [K20717; EC 2.7.11.25]
114281816: mitogen-activated protein kinase kinase kinase YODA-like isoform X1 [K20717; EC 2.7.11.25]
114278819: LRR receptor-like serine/threonine-protein kinase ERECTA isoform X1 [K20718; EC 2.7.11.1]
114318715: LRR receptor-like serine/threonine-protein kinase ERL1 isoform X1 [K20718; EC 2.7.11.1]
114279895: protein EPIDERMAL PATTERNING FACTOR 2-like [K20729]
114261887: 1-aminocyclopropane-1-carboxylate synthase-like [K20772; EC 4.4.1.14]
114275145: 1-aminocyclopropane-1-carboxylate synthase-like [K20772; EC 4.4.1.14]
114278008: LOW QUALITY PROTEIN: 1-aminocyclopropane-1-carboxylate synthase-like [K20772; EC 4.4.1.14]
114279312: 1-aminocyclopropane-1-carboxylate synthase-like [K20772; EC 4.4.1.14]
114307269: 1-aminocyclopropane-1-carboxylate synthase-like [K20772; EC 4.4.1.14]
114307286: 1-aminocyclopropane-1-carboxylate synthase-like [K20772; EC 4.4.1.14]
114313394: 1-aminocyclopropane-1-carboxylate synthase-like [K20772; EC 4.4.1.14]
114316468: 1-aminocyclopropane-1-carboxylate synthase-like [K20772; EC 4.4.1.14]

This pathway is MAPK signaling pathway - plant - Camellia sinensis (tea plant).
KEGG pathway csin04016
Class: Environmental Information Processing > Signal transduction
